Ectoine biosynthesis in Corticimicrobacter populi

Class: Amine and polyamine biosynthesis. Proteins placed by automatic annotation (unreviewed entries).

Sub-pathway: L-ectoine from L-aspartate 4-semialdehyde
Step 1 of 3: diaminobutyrate--2-oxoglutarate transaminase (EC 2.6.1.76). Genes: ectB (DD235_09140, A0A2V1JXR2)
  L-2,4-diaminobutanoate + 2-oxoglutarate = L-aspartate 4-semialdehyde + L-glutamate [RHEA:11160]
Step 2 of 3: diaminobutyrate acetyltransferase (EC 2.3.1.178). Genes: ectA (DD235_09145, A0A2V1K3Y5)
  L-2,4-diaminobutanoate + acetyl-CoA = (2S)-4-acetamido-2-aminobutanoate + CoA + H(+) [RHEA:16901]
Step 3 of 3: ectoine synthase (EC 4.2.1.108). Genes: ectC (DD235_09135, A0A2V1JZE6)
  (2S)-4-acetamido-2-aminobutanoate = L-ectoine + H2O [RHEA:17281]
